L-histidine degradation into L-glutamate in Microvirga subterranea

Class: Amino-acid degradation. Proteins placed by automatic annotation (unreviewed entries).

Sub-pathway: N-formimidoyl-L-glutamate from L-histidine
Step 1 of 3: histidine ammonia-lyase (EC 4.3.1.3). Genes: hutH (DES45_102658, A0A370HRU1)
  L-histidine = trans-urocanate + NH4(+) [RHEA:21232]
Step 2 of 3: urocanate hydratase (EC 4.2.1.49). Genes: hutU (DES45_102657, A0A370HRU7)
  4-imidazolone-5-propanoate = trans-urocanate + H2O [RHEA:13101]
Step 3 of 3: imidazolonepropionase (EC 3.5.2.7). Genes: hutI (DES45_102659, A0A370HWD4)
  4-imidazolone-5-propanoate + H2O = N-formimidoyl-L-glutamate [RHEA:23660]

Sub-pathway: L-glutamate from N-formimidoyl-L-glutamate (hydrolase route)
Step 1 of 1: formimidoylglutamase (EC 3.5.3.8). Genes: hutG (DES45_102661, A0A370HRV5)
  N-formimidoyl-L-glutamate + H2O = formamide + L-glutamate [RHEA:22492]
